UMP biosynthesis via de novo pathway in Paludibaculum fermentans

Class: Pyrimidine metabolism. Proteins placed by automatic annotation (unreviewed entries).

Sub-pathway: (S)-dihydroorotate from bicarbonate
Step 1 of 3: carbamoyl-phosphate synthase (glutamine-hydrolyzing) (EC 6.3.5.5); glutaminase (EC 3.5.1.2). Genes: carA (IRI77_10235, A0A7S7SMU5)
  hydrogencarbonate + L-glutamine + 2 ATP + H2O = carbamoyl phosphate + L-glutamate + 2 ADP + phosphate + 2 H(+) [RHEA:18633]
  L-glutamine + H2O = L-glutamate + NH4(+) [RHEA:15889]
Step 1 of 3: carbamoyl-phosphate synthase (glutamine-hydrolyzing) (EC 6.3.5.5); carbamoyl-phosphate synthase (ammonia) (EC 6.3.4.16). Genes: carB (IRI77_10240, A0A7S7SMC7)
  hydrogencarbonate + L-glutamine + 2 ATP + H2O = carbamoyl phosphate + L-glutamate + 2 ADP + phosphate + 2 H(+) [RHEA:18633]
  hydrogencarbonate + NH4(+) + 2 ATP = carbamoyl phosphate + 2 ADP + phosphate + 2 H(+) [RHEA:18029]
Step 2 of 3: aspartate carbamoyltransferase (EC 2.1.3.2). Genes: pyrB (IRI77_18105, A0A7S7SNS4)
  carbamoyl phosphate + L-aspartate = N-carbamoyl-L-aspartate + phosphate + H(+) [RHEA:20013]
Step 3 of 3: dihydroorotase (EC 3.5.2.3). Genes: pyrC (IRI77_18100, A0A7S7SPC8)
  (S)-dihydroorotate + H2O = N-carbamoyl-L-aspartate + H(+) [RHEA:24296]

Sub-pathway: UMP from orotate
Step 1 of 2: orotate phosphoribosyltransferase (EC 2.4.2.10). Genes: pyrE (IRI77_04025, A0A7S7NY22)
  orotidine 5'-phosphate + diphosphate = orotate + 5-phospho-alpha-D-ribose 1-diphosphate [RHEA:10380]
Step 2 of 2: orotidine-5'-phosphate decarboxylase (EC 4.1.1.23). Genes: pyrF (IRI77_36925, A0A7S7NS56)
  orotidine 5'-phosphate + H(+) = UMP + CO2 [RHEA:11596]

Not placed at a step:
Member. Genes: pyrD (IRI77_17075, A0A7S7NXH8)
  (S)-dihydroorotate + A = orotate + AH2 [RHEA:18073]
Other members. Genes: IRI77_26680 (A0A7S7NYI3)
